A KEGG organism pathway
Organism: Bilophila wadsworthia (Prokaryotes > Bacteria > Thermodesulfobacteriota > Bilophila)
The steps and any description are KEGG's general ones. This genome's genes are matched to them by orthology.
Only part of this genome's gene assignments is listed here.

Genes:
- WCP94_004462: putative poly(beta-D-mannuronate) O-acetylase [K19294]

This pathway is Exopolysaccharide biosynthesis - Bilophila wadsworthia.
KEGG pathway bws00543
Class: Metabolism > Glycan biosynthesis and metabolism

Extracellular polysaccharides or exopolysaccharides (EPS) are diverse macromolecules synthesized by microorganisms and secreted into the surrounding environment. Major parts of biofilms for bacterial communities are formed by exopolysaccharides, such as colonic acid, alginate, Psl polysaccharide, poly-N-acetyl-glucosamine and vibrio polysaccharide. Other examples of EPSs include amylovoran and stewartan in plant-pathogenic bacteria, as well as industrially used xanthan.
